Pathway: Fatty acid biosynthesis - Thermococcus peptonophilus
KEGG pathway tpep00061
Organism: Thermococcus peptonophilus (Prokaryotes > Archaea > Methanobacteriota > Thermococcus)
Projected from a reference pathway through KEGG orthologs, so not all of it need apply to this organism.
Only part of this genome's gene assignments is listed here.
Class: Metabolism > Lipid metabolism

## Reactions
* Acetoacetyl-[acp] <=> (3R)-3-Hydroxybutanoyl-[acyl-carrier protein]. (3R)-3-Hydroxybutanoyl-[acyl-carrier protein] + NADP+ <=> Acetoacetyl-[acp] + NADPH + H+ (R04533, EC 1.1.1.100). Catalysed by 3-oxoacyl-[acyl-carrier protein] reductase: A0127_01380, A0127_08905.
* 3-Oxohexanoyl-[acp] <=> (3R)-3-Hydroxyhexanoyl-[acyl-carrier protein]. (3R)-3-Hydroxyhexanoyl-[acyl-carrier protein] + NADP+ <=> 3-Oxohexanoyl-[acp] + NADPH + H+ (R04953, EC 1.1.1.100). Catalysed by 3-oxoacyl-[acyl-carrier protein] reductase: A0127_01380, A0127_08905.
* 3-Oxooctanoyl-[acp] <=> (3R)-3-Hydroxyoctanoyl-[acyl-carrier protein]. (3R)-3-Hydroxyoctanoyl-[acyl-carrier protein] + NADP+ <=> 3-Oxooctanoyl-[acp] + NADPH + H+ (R04536, EC 1.1.1.100). Catalysed by 3-oxoacyl-[acyl-carrier protein] reductase: A0127_01380, A0127_08905.
* 3-Oxodecanoyl-[acp] <=> (3R)-3-Hydroxydecanoyl-[acyl-carrier protein]. (3R)-3-Hydroxydecanoyl-[acyl-carrier protein] + NADP+ <=> 3-Oxodecanoyl-[acp] + NADPH (R04534, EC 1.1.1.100). Catalysed by 3-oxoacyl-[acyl-carrier protein] reductase: A0127_01380, A0127_08905.
* 3-Oxododecanoyl-[acp] <=> (3R)-3-Hydroxydodecanoyl-[acyl-carrier protein]. (3R)-3-Hydroxydodecanoyl-[acyl-carrier protein] + NADP+ <=> 3-Oxododecanoyl-[acp] + NADPH + H+ (R04964, EC 1.1.1.100). Catalysed by 3-oxoacyl-[acyl-carrier protein] reductase: A0127_01380, A0127_08905.
* 3-Oxotetradecanoyl-[acp] <=> (3R)-3-Hydroxytetradecanoyl-[acyl-carrier protein]. (3R)-3-Hydroxytetradecanoyl-[acyl-carrier protein] + NADP+ <=> 3-Oxotetradecanoyl-[acp] + NADPH + H+ (R04566, EC 1.1.1.100). Catalysed by 3-oxoacyl-[acyl-carrier protein] reductase: A0127_01380, A0127_08905.
* 3-Oxohexadecanoyl-[acp] <=> (3R)-3-Hydroxypalmitoyl-[acyl-carrier protein]. (3R)-3-Hydroxypalmitoyl-[acyl-carrier protein] + NADP+ <=> 3-Oxohexadecanoyl-[acp] + NADPH + H+ (R04543, EC 1.1.1.100). Catalysed by 3-oxoacyl-[acyl-carrier protein] reductase: A0127_01380, A0127_08905.
* 3-Oxoacyl-[acyl-carrier protein] <=> (3R)-3-Hydroxyacyl-[acyl-carrier protein]. (3R)-3-Hydroxyacyl-[acyl-carrier protein] + NADP+ <=> 3-Oxoacyl-[acyl-carrier protein] + NADPH + H+ (R02767, EC 1.1.1.100). Catalysed by 3-oxoacyl-[acyl-carrier protein] reductase: A0127_01380, A0127_08905.
* 3-Oxostearoyl-[acp] <=> (3R)-3-Hydroxyoctadecanoyl-[acyl-carrier protein]. 3-Oxostearoyl-[acp] + NADPH + H+ <=> (3R)-3-Hydroxyoctadecanoyl-[acyl-carrier protein] + NADP+ (R07763, EC 1.1.1.100). Catalysed by 3-oxoacyl-[acyl-carrier protein] reductase: A0127_01380, A0127_08905.
